Type III secretion system in Anaerolineaceae bacterium oral taxon 439 W11661

Genome GCA_001717545.1 (Chloroflexota); 2 of 37 orthologous groups present.

- MltE, Lytic murein transglycosylase or regulatory protein (may contain LysM/invasin domain), includes type III secretion system proteins IagB/IpgF/YsaH (COG0741): BEQ56_08105 (AOH43441.1, 814 aa)
- YopM, Type III secretion system effector YopM, contains leucine-rich repeats (COG4886): BEQ56_09725 (AOH43730.1, 778 aa)
Not found in this genome: FlgN (COG3418), LcrH (COG6021), LcrQ (COG6030), SctA (COG6009), SctB (COG6010), SctD (COG6011), SctE (COG5613), SctF (COG6012), SctG (COG3126), SctI (COG6013), SctJ (COG4669), SctK (COG6014), SctL (COG1317), SctN (COG1157), SctO (COG6015), SctP (COG6016), SctQ (COG1886), SctR (COG4790), SctS (COG4794), SctT (COG4791), SctU (COG4792), SctV (COG4789), SctW (COG6017), SycN (COG6023), TyeA (COG6024), YlqH (COG2257), YopE (COG6025), YopH (COG5599), YopP (COG6026), YopR (COG6028), YopT (COG6029), YscB (COG6020), YscE (COG6019), YscG (COG6018), YscX (COG6022)
